Carbohydrate-active enzymes of one genome, by CAZy family (locus or protein name [GenBank protein]).
Glycoside Hydrolases (GH) in 28 proteins; GlycosylTransferases (GT) in 42 proteins; Polysaccharide Lyases (PL) in 2 proteins; Carbohydrate Esterases (CE) in 2 proteins; Carbohydrate-Binding Modules (CBM) in 7 proteins

GH3
  soil367_06310 [QCF27854.1]
GH13
  soil367_08640 (TreS) [QCF27881.1]
  soil367_08605 [QCF25977.1]
  soil367_14670 [QCF27075.1]
  soil367_08635 [QCF27880.1]
  soil367_08620 (TreY) [QCF25980.1]
GH23
  soil367_18765 [QCF28115.1]
  soil367_07450 [QCF25765.1]
  soil367_06205 [QCF25550.1]
  soil367_12620 [QCF26708.1]
GH23+CBM50+CBM50+CBM50
  soil367_09735 [QCF26186.1]
GH57
  soil367_06080 [QCF25528.1]
GH73
  soil367_07975 [QCF25861.1]
GH77
  soil367_08615 (MalQ) [QCF25979.1]
GH103
  soil367_04095 (MltB) [QCF25175.1]
  soil367_00845 [QCF27748.1]
GH114
  soil367_05085 [QCF27828.1]
GH154
  soil367_10200 [QCF26274.1]
GH186
  soil367_14335 [QCF27015.1]
  soil367_13955 [QCF26947.1]
GHnc
  soil367_11740 [QCF27911.1]
  soil367_18610 [QCF28086.1]
  soil367_08580 [QCF25973.1]
  soil367_06560 (MltG) [QCF25605.1]
  soil367_04100 [QCF25176.1]
GT1
  soil367_17430 [QCF27561.1]
GT2
  soil367_11260 [QCF26467.1]
  soil367_10225 [QCF26279.1]
  soil367_13945 [QCF27954.1]
  soil367_03190 [QCF25022.1]
  soil367_08795 [QCF27882.1]
  soil367_10235 [QCF26281.1]
  soil367_10310 [QCF26296.1]
  soil367_07225 [QCF25724.1]
  soil367_10230 [QCF26280.1]
GT2+GT2
  soil367_12790 [QCF26736.1]
GT4
  soil367_03210 [QCF25026.1]
  soil367_17180 [QCF27518.1]
  soil367_10255 [QCF26285.1]
  soil367_10300 [QCF26294.1]
  soil367_14415 [QCF27029.1]
  soil367_03185 [QCF25021.1]
  soil367_11235 [QCF26462.1]
  soil367_10240 (fragment) [QCF26282.1]
  soil367_03200 [QCF25024.1]
  soil367_10265 [QCF26287.1]
  soil367_10315 [QCF26297.1]
  soil367_11245 [QCF26464.1]
  soil367_07480 [QCF25770.1]
GT5
  soil367_08600 [QCF25976.1]
GT9
  soil367_03130 [QCF27792.1]
  soil367_08910 [QCF26034.1]
GT19
  soil367_11055 [QCF26431.1]
GT28
  soil367_03895 (MurG) [QCF25138.1]
GT30
  soil367_03225 [QCF25028.1]
GT35
  soil367_14505 (GlgP) [QCF27965.1]
GT51
  soil367_02600 (MrcB) [QCF24924.1]
  soil367_12385 [QCF26665.1]
  soil367_03450 [QCF27798.1]
GT81
  soil367_14665 [QCF27074.1]
GT119
  soil367_04090 [QCF25174.1]
  soil367_03890 (FtsW) [QCF25137.1]
GT121
  soil367_03145 [QCF25015.1]
GT135
  soil367_11255 [QCF26466.1]
GTnc
  soil367_12615 (fragment) [QCF26707.1]
  soil367_12780 [QCF26734.1]
  soil367_10320 [QCF26298.1]
PL5
  soil367_08835 [QCF26019.1]
  soil367_08785 [QCF26010.1]
CE4
  soil367_16835 (PuuE) [QCF27455.1]
CE11
  soil367_03925 [QCF25144.1]
CBM48+GH13
  soil367_08610 (TreZ) [QCF25978.1]
  soil367_08645 [QCF25982.1]
  soil367_08630 (GlgX) [QCF25981.1]
CBM50
  soil367_12140 [QCF27920.1]
  soil367_00125 [QCF24491.1]
  soil367_10725 [QCF26371.1]

The entry described above is Hydrocarboniclastica marina soil36-7.